DYRK1B
Organism: Homo sapiens
Modification: phosphorylation
Evidence: text mining, prediction, high-throughput screens or automatic expansion of pathway diagrams; not curated as such by hand; the effect may be indirect
Protein name: Dual specificity tyrosine-phosphorylation-regulated kinase 1B

Proteins and sites reported downstream:
CCND1: Thr286 [RLIMS-P; PMID 24134204]
CDKN1A: Ser98 [PhosphoNetworks]; Thr145 [PhosphoNetworks]; Ser160 [PhosphoNetworks]
CDKN1B: Thr198 [REACH; PMID 26307683]
DYRK1B: Thr288 [REACH; PMID 23311607]
ERF: Thr148 [PhosphoNetworks]; Ser185 [PhosphoNetworks]
HCLS1: Tyr103 [PhosphoNetworks]; Tyr140 [PhosphoNetworks]
MAPK1: Tyr187 [PhosphoNetworks]
MAPK8: Ser155 [PhosphoNetworks]; Tyr185 [PhosphoNetworks]; Tyr259 [PhosphoNetworks]
NFATC4: Ser213 [PhosphoNetworks]
NPM1: Tyr67 [PhosphoNetworks]; Ser106 [PhosphoNetworks]
PRKACA: Ser140 [PhosphoNetworks]; Thr196 [PhosphoNetworks]
PRKACB: Ser140 [PhosphoNetworks]; Thr196 [PhosphoNetworks]
ZYX: Ser143 [PhosphoNetworks]; Ser258 [PhosphoNetworks]